Methionine and cysteine metabolism in Bacillus timonensis 10403023
Subsystem of AGORA2 Bacillus timonensis 10403023, a genome-scale metabolic model of Bacillus timonensis 10403023, version 2.01. It holds 24 reactions and 26 genes.

reaction | equation | compartment | EC | gene rule | PMID
DKMPPD2: Acireductone Dixoygenase 1 (Homo Sapiens) | 1,2-Dihydroxy-5-(Methylthio)Pent-1-En-3-One + O2 → 2-keto-4-methylthiobutyrate + Formate + H+ | cytosol | - | g.23344.CDS.1661 | -
UNK3: 2-keto-4-methylthiobutyrate transamination | 2-keto-4-methylthiobutyrate + L-glutamate → 2-Oxoglutarate + L-methionine | cytosol | 2.6.1.5, 2.6.1.57 | g.23344.CDS.1074 | -
METAT: Methionine Adenosyltransferase | ATP + H2O + L-methionine → S-Adenosyl-L-methionine + phosphate + Diphosphate | cytosol | 2.5.1.6 | g.23344.CDS.3318 | -
AMETDNAMT: S-Adenosyl-L-methionine DNA cytosine-5--methyltransferase | S-Adenosyl-L-methionine + DNA cytosine → S-Adenosyl-L-homocysteine + DNA 5-methylcytosine + H+ | cytosol | - | g.23344.CDS.3168 | -
AHC: Adenosylhomocysteinase | S-Adenosyl-L-homocysteine + H2O ⇌ Adenosine + L-homocysteine | cytosol | 3.3.1.1 | g.23344.CDS.2872 | -
AHSERL3: O-Acetyl-L-homoserine acetate-lyase | O-Acetyl-L-homoserine + Reduced thioredoxin + thiosulfate(2-) ⇌ Acetate + H+ + L-homocysteine + Sulfite + Oxidized thioredoxin | cytosol | 2.5.1.49 | g.23344.CDS.4217 or g.23344.CDS.1684 or g.23344.CDS.3122 | -
CYSS3r: cysteine synthase (Thiosulfate) | O-Acetyl-L-serine + Reduced thioredoxin + thiosulfate(2-) ⇌ Acetate + L-cysteine + H+ + Sulfite + Oxidized thioredoxin | cytosol | 2.5.1.47 | g.23344.CDS.4637 | -
CYSDS: Cysteine Desulfhydrase | L-cysteine + H2O → Hydrogen sulfide + Ammonium + Pyruvate | cytosol | 4.4.1.1 | g.23344.CDS.3977 or g.23344.CDS.3655 | -
AHSERL2: O-acetylhomoserine (thiol)-lyase | O-Acetyl-L-homoserine + Hydrogen sulfide → Acetate + H+ + L-homocysteine | cytosol | 2.5.1.49 | g.23344.CDS.4217 or g.23344.CDS.3122 or g.23344.CDS.1684 | -
CYSTS: Cystathionine Beta-Synthase | L-homocysteine + L-serine → L-cystathionine + H2O | cytosol | 4.2.1.22 | g.23344.CDS.3579 or g.23344.CDS.3579 | -
CYSTGL: Cystathionine G-Lyase | L-cystathionine + H2O → 2-Oxobutanoate + L-cysteine + Ammonium | cytosol | 4.4.1.1 | g.23344.CDS.3977 or g.23344.CDS.3655 | -
CYSS: cysteine synthase | O-Acetyl-L-serine + Hydrogen sulfide → Acetate + L-cysteine + H+ | cytosol | 2.5.1.47 | g.23344.CDS.4637 | -
SHSL2: O-succinylhomoserine lyase (H2S), irreversible | Hydrogen sulfide + O-Succinyl-L-homoserine → H+ + L-homocysteine + Succinate | cytosol | 4.2.99.9 | g.23344.CDS.4217 or g.23344.CDS.1684 or g.23344.CDS.3122 | -
METSOXR1r: L-methionine-S-oxide reductase, reversible | L-Methionine Sulfoxide + Reduced thioredoxin ⇌ H2O + L-methionine + Oxidized thioredoxin | cytosol | 1.8.4.13, 1.8.4.14 | g.23344.CDS.4335 | -
AHCYSNS_r: S-adenosylhomocysteine nucleosidase reversible | S-Adenosyl-L-homocysteine + H2O ⇌ Adenine + S-Ribosyl-L-homocysteine | cytosol | 3.2.2.9 | g.23344.CDS.3052 and g.23344.CDS.3052 | -
RHCCE: S-ribosylhomocysteine cleavage enzyme | S-Ribosyl-L-homocysteine → 4,5-dihydroxy-2,3-pentanedione + L-homocysteine | cytosol | 4.4.1.21 | g.23344.CDS.3322 | -
HKMPPI: 2-Hydroxy-3-keto-5-methylthiopentenyl-1-phosphate isomerase | 2-Hydroxy-3-keto-5-methylthiopentenyl-1-phosphate → 2,3-diketo-5-methylthio-1-phosphopentane | cytosol | 5.3.2.5 | g.23344.CDS.1846 | -
HSERTA: homoserine O-trans-acetylase | Acetyl-CoA + L-homoserine ⇌ O-Acetyl-L-homoserine + CoA | cytosol | 2.3.1.31 | g.23344.CDS.258 or g.23344.CDS.1204 | -
HSST: homoserine O-succinyltransferase | L-homoserine + Succinyl-CoA → CoA + O-Succinyl-L-homoserine | cytosol | 2.3.1.46 | g.23344.CDS.4072 | -
MCLOR: 3-Mercaptolactate:NAD+ Oxidoreductase | 3-Mercaptolactate + NAD+ ⇌ H+ + 3-mercaptopyruvate + NADH | cytosol | 1.1.1.27 | g.23344.CDS.1427 | -
MCPST: 3-Mercaptopyruvate Sulfurtransferase | hydrogen cyanide + 3-mercaptopyruvate → H+ + Pyruvate + thiocyanate | cytosol | 2.8.1.2 | g.23344.CDS.1112 | -
RE3009C | Phosphoadenosine phosphosulfate + Reduced thioredoxin → 2 H+ + adenosine 3,5-bismonophosphate(4-) + Sulfite + Oxidized thioredoxin | cytosol | - | g.23344.CDS.4556 and g.23344.CDS.4556 | -
SERATi: Serine acetyltransferase (EC 2.3.1.30) | Acetyl-CoA + L-serine → O-Acetyl-L-serine + CoA | cytosol | 2.3.1.30 | g.23344.CDS.1166 or g.23344.CDS.4397 | -
r0060: L-Serine Ammonia-Lyase Ec:4.3.1.17 | L-serine → Ammonium + Pyruvate | cytosol | 4.3.1.17 | g.23344.CDS.552 and g.23344.CDS.427 | -

Genes: g.23344.CDS.2872, g.23344.CDS.3052, g.23344.CDS.4217, g.23344.CDS.3122, g.23344.CDS.1684, g.23344.CDS.3168, g.23344.CDS.3977, g.23344.CDS.3655, g.23344.CDS.4637, g.23344.CDS.3579, g.23344.CDS.1661, g.23344.CDS.1846, g.23344.CDS.258, g.23344.CDS.1204, g.23344.CDS.4072, g.23344.CDS.1427, g.23344.CDS.1112, g.23344.CDS.3318, g.23344.CDS.4335, g.23344.CDS.4556, g.23344.CDS.3322, g.23344.CDS.1166, g.23344.CDS.4397, g.23344.CDS.1074, g.23344.CDS.552, g.23344.CDS.427